Organism: Mus musculus

Inferred computationally, by protein orthology, from the curated human pathway; names of forms and residue numbers follow that pathway's proteins.

Steps in order:

(1) Binding of PIK3 regulatory alpha subunit to GRB2:GAB1
Equation: GRB2:GAB1 + PIK3R1 -> GRB2:GAB1:PIK3R1
Takes place in: cytosol
Where:
  GRB2:GAB1 = complex of GAB1, GRB2-1
  GRB2:GAB1:PIK3R1 = complex of GRB2:GAB1, PIK3R1
Evidence (PubMed): 11606067
Follows, from another pathway: Binding of GRB2 to GAB1
Followed by: step 5, step 2
Leads on, in another pathway, to: Activated FGFR3:p-FRS2 binds GRB2:GAB1:PIK3R1; Activated FGFR2:p-FRS2 binds GRB2:GAB1:PIK3R1; Activated FGFR3:p-FRS2:p-PPTN11 binds GRB2:GAB1:PI3KR1; Activated FGFR4:p-FRS2:p-PPTN11 binds GRB2:GAB1:PI3KR1; Activated FGFR2:p-FRS2:p-PPTN11 binds GRB2:GAB1:PI3KR1; Activated FGFR4:p-FRS2 binds GRB2:GAB1:PIK3R1

(2) Activated FGFR1:p-FRS2 binds GRB2:GAB1:PIK3R1
Equation: Activated FGFR1:p-FRS2 [plasma membrane] + GRB2:GAB1:PIK3R1 [cytosol] -> Activated FGFR1:p-FRS2:GRB2:GAB1:PIK3R1 [plasma membrane]
Where:
  Activated FGFR1:p-FRS2 = complex of phospho-Frs2(1-508) {O4'-phospho-L-tyrosine at 436, O4'-phospho-L-tyrosine at 196, O4'-phospho-L-tyrosine at 306, O4'-phospho-L-tyrosine at 349, O4'-phospho-L-tyrosine at 392, O4'-phospho-L-tyrosine at 471}, Activated FGFR1
  Activated FGFR1 = any of Activated FGFR1b homodimer, Activated FGFR1c homodimer, Activated FGFR1c bound to FGF23:Klotho
  Activated FGFR1b homodimer = complex of HS, p-8Y-FGFR1b dimer, 2 FGFR1b-binding FGFs
  HS = heparan sulfate
  p-8Y-FGFR1b dimer = complex of 2 p-8Y-FGFR1b (Fgfr1)
  p-8Y-FGFR1b (Fgfr1): with O4'-phospho-L-tyrosine at 463, O4'-phospho-L-tyrosine at 583, O4'-phospho-L-tyrosine at 585, O4'-phospho-L-tyrosine at 653, O4'-phospho-L-tyrosine at 654, O4'-phospho-L-tyrosine at 730, O4'-phospho-L-tyrosine at 766, O4'-phospho-L-tyrosine at 776
  FGFR1b-binding FGFs = any of FGF1, FGF2(143-288) (Fgf2), FGF3, FGF10, FGF22
  Activated FGFR1c homodimer = complex of HS, 2 FGFR1c-binding FGFs, 2 p-8Y-FGFR1c (Fgfr1)
  FGFR1c-binding FGFs = any of FGF1, FGF2(143-288) (Fgf2), FGF4, FGF5-1, FGF6, FGF8-1, Fgf9, FGF17-1, FGF20, GalNAc-T178-FGF23(25-251)
  GalNAc-T178-FGF23(25-251): with O-(N-acetylamino)galactosyl-L-threonine at 178
  p-8Y-FGFR1c (Fgfr1): with O4'-phospho-L-tyrosine at 463, O4'-phospho-L-tyrosine at 583, O4'-phospho-L-tyrosine at 585, O4'-phospho-L-tyrosine at 653, O4'-phospho-L-tyrosine at 654, O4'-phospho-L-tyrosine at 730, O4'-phospho-L-tyrosine at 766, O4'-phospho-L-tyrosine at 776
  Activated FGFR1c bound to FGF23:Klotho = complex of HS, 2 Klotho bound to FGF23, 2 p-8Y-FGFR1c (Fgfr1)
  Klotho bound to FGF23 = complex of FGF23(25-251), Klotho homodimer
  Klotho homodimer = complex of 2 Klotho
  Klotho = any of Membrane-bound Klotho homodimer, Secreted Klotho homodimer
  Membrane-bound Klotho homodimer = complex of 2 KL-1
  Secreted Klotho homodimer = complex of 2 KL-2
  Activated FGFR1:p-FRS2:GRB2:GAB1:PIK3R1 = complex of Activated FGFR1:p-FRS2, GRB2:GAB1:PIK3R1
Evidence (PubMed): 11353842, 14534538, 9632781, 9182757
Follows, from another pathway: Activated FGFR1 phosphorylates FRS2
Followed by: step 3

(3) Activated FGFR1:p-FRS2:GRB2:GAB1:PI3KR1 binds PIK3CA
Equation: Activated FGFR1:p-FRS2:GRB2:GAB1:PIK3R1 [plasma membrane] + Pik3ca [cytosol] -> Activated FGFR1:p-FRS2:GRB2:GAB1:PI3K [plasma membrane]
Where:
  Activated FGFR1:p-FRS2:GRB2:GAB1:PI3K = complex of Activated FGFR1:p-FRS2:GRB2:GAB1:PIK3R1, Pik3ca
Evidence (PubMed): 11353842, 11606067, 21827948, 10648629, 15863030, 19805105
Followed by: step 4
Leads on, in another pathway, to: PI3K phosphorylates PIP2 to PIP3

(4) FGFR1-associated PI3K phosphorylates PIP2 to PIP3
Equation: ATP [cytosol] + PIP2 [plasma membrane] -> PIP3 [plasma membrane] + ADP [cytosol]
Catalyst: Activated FGFR1:p-FRS2:GRB2:GAB1:PI3K [plasma membrane], 1-phosphatidylinositol-4,5-bisphosphate 3-kinase activity (EC 2.7.1.153)
Where:
  PIP2 = 1-phosphatidyl-1D-myo-inositol 4,5-bisphosphate(5-)
  PIP3 = 1-phosphatidyl-1D-myo-inositol 3,4,5-trisphosphate(7-)
Evidence (PubMed): 11353842

(5) Activated FGFR1:p-FRS2:p-PPTN11 binds GRB2:GAB1:PI3KR1
Equation: GRB2:GAB1:PIK3R1 [cytosol] + Activated FGFR1:p-FRS2:p-PTPN11 [plasma membrane] -> Activated FGFR:p-FRS2:p-PTPN11:GRB2:GAB1:PIK3R1 [plasma membrane]
Where:
  Activated FGFR1:p-FRS2:p-PTPN11 = complex of Activated FGFR1:p-FRS2, p-Y542,Y580-PTPN11 (Ptpn11)
  p-Y542,Y580-PTPN11 (Ptpn11): with O4'-phospho-L-tyrosine at 542, O4'-phospho-L-tyrosine at 580
  Activated FGFR:p-FRS2:p-PTPN11:GRB2:GAB1:PIK3R1 = complex of GRB2:GAB1:PIK3R1, Activated FGFR1:p-FRS2:p-PTPN11
Evidence (PubMed): 11353842, 9632781, 9045692, 9299490
Followed by: step 6

(6) Activated FGFR1:p-FRS2:p-PPTN11:GRB2:GAB1:PIK3R1 binds PIK3CA
Equation: Activated FGFR:p-FRS2:p-PTPN11:GRB2:GAB1:PIK3R1 [plasma membrane] + Pik3ca [cytosol] -> Activated FGFR1:p-FRS2:p-PTPN11:GRB2:GAB1:PI3K [plasma membrane]
Where:
  Activated FGFR1:p-FRS2:p-PTPN11:GRB2:GAB1:PI3K = complex of Activated FGFR:p-FRS2:p-PTPN11:GRB2:GAB1:PIK3R1, Pik3ca
Evidence (PubMed): 11353842, 11606067, 21827948, 10648629, 15863030, 19805105
Followed by: step 7
Leads on, in another pathway, to: PI3K phosphorylates PIP2 to PIP3

(7) FGFR1- and PTPN11- associated PI3K phosphorylates PIP2 to PIP3
Equation: ATP [cytosol] + PIP2 [plasma membrane] -> PIP3 [plasma membrane] + ADP [cytosol]
Catalyst: Activated FGFR1:p-FRS2:p-PTPN11:GRB2:GAB1:PI3K [plasma membrane], 1-phosphatidylinositol-4,5-bisphosphate 3-kinase activity (EC 2.7.1.153)
Evidence (PubMed): 11353842, 15863030

Genes (21): Fgf1, Fgf10, Fgf17, Fgf2, Fgf20, Fgf22, Fgf23, Fgf3, Fgf4, Fgf5, Fgf6, Fgf8, Fgf9, Fgfr1, Frs2, Gab1, Grb2, Kl, Pik3ca, Pik3r1, Ptpn11

These steps make up the pathway: PI-3K cascade:FGFR1
Reactome R-MMU-5654689

Parent pathway: Downstream signaling of activated FGFR1

Evidence (PubMed): 12558974, 10918587, 12089343, 15863030, 11057895